Organism: Arabidopsis thaliana
Source: MapMan bin assignment (PLAZA 5.0)

Genes assigned to this bin (1):
- AT4G37510 (Ribonuclease III family protein)

MapMan bin: RNA processing > organelle machinery > pre-mRNA splicing > plastidial RNA splicing > group-II intron splicing > ribonuclease (RNC1)
Identifier: 16.11.4.1.1.2
Parent bin: RNA processing > organelle machinery > pre-mRNA splicing > plastidial RNA splicing > group-II intron splicing
